L-tyrosine biosynthesis in Streptomyces coelicoflavus

Class: Amino-acid biosynthesis. Proteins placed by automatic annotation (unreviewed entries).

Sub-pathway: (4-hydroxyphenyl)pyruvate from prephenate (NAD(+) route)
Step 1 of 1: prephenate dehydrogenase (EC 1.3.1.12). Genes: G3I46_32240 (A0A6N9UTQ2)
  prephenate + NAD(+) = 3-(4-hydroxyphenyl)pyruvate + CO2 + NADH [RHEA:13869]
